Organism: Musa acuminata
Source: MapMan bin assignment (PLAZA 5.0)

Genes assigned to this bin (1):
- Ma05_g04960

MapMan bin: Cellular respiration > tricarboxylic acid cycle > succinate dehydrogenase complex > components > component SDH7
Identifier: 2.3.6.1.7
Parent bin: Cellular respiration > tricarboxylic acid cycle > succinate dehydrogenase complex > components
